MapMan bin: 29 > 2 > 5 > 3 > 1
Species: Solanum tuberosum
Database: MapMan bin assignment (Mercator4 v7, UniTato)
Identifier: 29.2.5.3.1
Parent bin: 29 > 2 > 5 > 3

Genes assigned to this bin (1):
- Soltu.DM.01G049740
